Organism: Setaria italica
Source: MapMan bin assignment (PLAZA 5.0)

Component RAD3/XPD (1):
Seita.3G059200

Component SSL1 (1):
Seita.7G161800

Component SSL2/XPB (2):
Seita.5G279200, Seita.7G086200

Component TFB1 (2):
Seita.6G059800, Seita.6G060100

Component TFB2 (1):
Seita.6G024000

Component TFB4 (1):
Seita.1G102400

Component TFB5 (2):
Seita.3G067700 Seita.3G268300

MapMan bin: RNA biosynthesis > RNA polymerase II-dependent transcription > transcription initiation > TFIIh basal transcription factor complex > core module
Identifier: 15.3.3.5.1
Parent bin: RNA biosynthesis > RNA polymerase II-dependent transcription > transcription initiation > TFIIh basal transcription factor complex
Child terms with annotated genes: RNA biosynthesis > RNA polymerase II-dependent transcription > transcription initiation > TFIIh basal transcription factor complex > core module > component RAD3/XPD (1); RNA biosynthesis > RNA polymerase II-dependent transcription > transcription initiation > TFIIh basal transcription factor complex > core module > component SSL1 (1); RNA biosynthesis > RNA polymerase II-dependent transcription > transcription initiation > TFIIh basal transcription factor complex > core module > component SSL2/XPB (2); RNA biosynthesis > RNA polymerase II-dependent transcription > transcription initiation > TFIIh basal transcription factor complex > core module > component TFB1 (2); RNA biosynthesis > RNA polymerase II-dependent transcription > transcription initiation > TFIIh basal transcription factor complex > core module > component TFB2 (1); RNA biosynthesis > RNA polymerase II-dependent transcription > transcription initiation > TFIIh basal transcription factor complex > core module > component TFB4 (1); RNA biosynthesis > RNA polymerase II-dependent transcription > transcription initiation > TFIIh basal transcription factor complex > core module > component TFB5 (2)
